# Propanoate metabolism - Mesorhizobium onobrychidis
KEGG pathway moh00640
Organism: Mesorhizobium onobrychidis (Prokaryotes > Bacteria > Alphaproteobacteria > Mesorhizobium)
Genes are placed on KEGG's reference pathway by orthology. The organism may not use every step.
Class: Metabolism > Carbohydrate metabolism

## Propanoyl-CoA metabolism, propanoyl-CoA => succinyl-CoA (module M00741, complete in this genome)
(1) Propanoyl-CoA => (S)-Methylmalonyl-CoA. ATP + Propanoyl-CoA + HCO3- <=> ADP + Orthophosphate + (S)-Methylmalonyl-CoA (R01859, EC 6.4.1.3). Catalysed by propionyl-CoA carboxylase alpha subunit: IHQ72_19765; propionyl-CoA carboxylase beta subunit: IHQ72_22295.
(2) (S)-Methylmalonyl-CoA <=> (R)-Methylmalonyl-CoA. (R)-Methylmalonyl-CoA <=> (S)-Methylmalonyl-CoA (R02765, EC 5.1.99.1). Catalysed by methylmalonyl-CoA/ethylmalonyl-CoA epimerase: mce (IHQ72_17600).
(3) (R)-Methylmalonyl-CoA <=> Succinyl-CoA (R00833, EC 5.4.99.2). Catalysed by methylmalonyl-CoA mutase: IHQ72_26620, scpA (IHQ72_26625).

## Further reactions
- Propenoyl-CoA <=> 3-Hydroxypropionyl-CoA. 3-Hydroxypropionyl-CoA <=> Propenoyl-CoA + H2O (R03045, EC 4.2.1.17). Catalysed by enoyl-CoA hydratase: IHQ72_35435; 3-hydroxyacyl-CoA dehydrogenase / enoyl-CoA hydratase / 3-hydroxybutyryl-CoA epimerase: IHQ72_35265.
- 3-Oxopropanoate => Acetyl-CoA. 3-Oxopropanoate + CoA + NAD+ <=> Acetyl-CoA + CO2 + NADH + H+ (R00705, EC 1.2.1.18, 1.2.1.27). Catalysed by malonate-semialdehyde dehydrogenase (acetylating) / methylmalonate-semialdehyde dehydrogenase: IHQ72_05680.
- 3-Oxopropanoate => Acetyl-CoA. 3-Oxopropanoate + CoA + NADP+ <=> Acetyl-CoA + CO2 + NADPH + H+ (R00706, EC 1.2.1.18). Catalysed by malonate-semialdehyde dehydrogenase (acetylating) / methylmalonate-semialdehyde dehydrogenase: IHQ72_05680.
- (Z)-But-2-ene-1,2,3-tricarboxylate <=> (2S,3R)-3-Hydroxybutane-1,2,3-tricarboxylate. (2S,3R)-3-Hydroxybutane-1,2,3-tricarboxylate <=> (Z)-But-2-ene-1,2,3-tricarboxylate + H2O (R04425, EC 4.2.1.99). Catalysed by aconitate hydratase A / 2-methylisocitrate dehydratase: acnA (IHQ72_04355).
- (2S,3R)-3-Hydroxybutane-1,2,3-tricarboxylate <=> Succinate. (2S,3R)-3-Hydroxybutane-1,2,3-tricarboxylate <=> Pyruvate + Succinate (R00409, EC 4.1.3.30). Catalysed by isocitrate/methylisocitrate lyase: aceA (IHQ72_08585).
- Propanoyl-CoA <=> Propionyladenylate. Propionyladenylate + CoA <=> AMP + Propanoyl-CoA (R00926, EC 6.2.1.1, 6.2.1.17). Catalysed by acetyl-CoA synthetase: acs (IHQ72_05360); propionyl-CoA synthetase: IHQ72_00885.
- Propionyladenylate <=> Propanoate. ATP + Propanoate <=> Diphosphate + Propionyladenylate (R01354, EC 6.2.1.1, 6.2.1.17). Catalysed by acetyl-CoA synthetase: acs; propionyl-CoA synthetase: IHQ72_00885.
- Thiamin diphosphate + 2-Oxobutanoate => 2-(alpha-Hydroxypropyl)thiamine diphosphate. 2-Oxobutanoate + Thiamin diphosphate <=> 2-(alpha-Hydroxypropyl)thiamine diphosphate + CO2 (R10996, EC 1.2.4.4). Catalysed by 2-oxoisovalerate dehydrogenase E1 component subunit alpha: IHQ72_03985; 2-oxoisovalerate dehydrogenase E1 component subunit beta: IHQ72_03990.
- 2-(alpha-Hydroxypropyl)thiamine diphosphate + Enzyme N6-(lipoyl)lysine <=> Enzyme N6-(S-propyldihydrolipoyl)lysine + Thiamin diphosphate (R10997, EC 1.2.4.4). Catalysed by 2-oxoisovalerate dehydrogenase E1 component subunit alpha: IHQ72_03985; 2-oxoisovalerate dehydrogenase E1 component subunit beta: IHQ72_03990.
- Enzyme N6-(S-propyldihydrolipoyl)lysine => Enzyme N6-(dihydrolipoyl)lysine + Propanoyl-CoA. Propanoyl-CoA + Enzyme N6-(dihydrolipoyl)lysine <=> CoA + Enzyme N6-(S-propyldihydrolipoyl)lysine (R10998, EC 2.3.1.168). Catalysed by 2-oxoisovalerate dehydrogenase E2 component (dihydrolipoyl transacylase): IHQ72_03995.
- Enzyme N6-(dihydrolipoyl)lysine => Enzyme N6-(lipoyl)lysine. Enzyme N6-(dihydrolipoyl)lysine + NAD+ <=> Enzyme N6-(lipoyl)lysine + NADH + H+ (R07618, EC 1.8.1.4). Catalysed by dihydrolipoyl dehydrogenase: lpdA (IHQ72_04000), IHQ72_04495, lpdA (IHQ72_22140).
- Propanoate <=> Propanoyl-CoA. Acetyl-CoA + Propanoate <=> Acetate + Propanoyl-CoA (R00928, EC 2.8.3.1). Catalysed by propionate CoA-transferase: IHQ72_10160.
- Propanoate <=> Propanoyl phosphate. ATP + Propanoate <=> ADP + Propanoyl phosphate (R01353, EC 2.7.2.1). Catalysed by acetate kinase: IHQ72_14200.
- Propenoyl-CoA => Propanoyl-CoA. Propanoyl-CoA + NADP+ <=> Propenoyl-CoA + NADPH + H+ (R00919, EC 1.3.1.-). Catalysed by acrylyl-CoA reductase (NADPH): IHQ72_09435.
- 3-Oxopropanoate <=> beta-Alanine. L-Alanine + 3-Oxopropanoate <=> Pyruvate + beta-Alanine (R00907, EC 2.6.1.18). Catalysed by beta-alanine--pyruvate transaminase: IHQ72_16600.
- beta-Alanine <=> 3-Oxopropanoate. beta-Alanine + 2-Oxoglutarate <=> 3-Oxopropanoate + L-Glutamate (R00908, EC 2.6.1.19). Catalysed by 4-aminobutyrate aminotransferase: IHQ72_00220.
- Acetyl-CoA => Malonyl-CoA. ATP + Acetyl-CoA + HCO3- <=> ADP + Orthophosphate + Malonyl-CoA (R00742, EC 6.4.1.2). Catalysed by acetyl-CoA carboxylase, biotin carboxylase subunit: accC (IHQ72_22945); acetyl-CoA carboxylase carboxyl transferase subunit alpha: IHQ72_07195; acetyl-CoA carboxylase carboxyl transferase subunit beta: IHQ72_01725; acetyl-CoA carboxylase biotin carboxyl carrier protein: IHQ72_22940.
- Malonyl-CoA => Acetyl-CoA. Malonyl-CoA <=> Acetyl-CoA + CO2 (R00233, EC 4.1.1.9). Catalysed by malonyl-CoA decarboxylase: IHQ72_28290.
- (S)-Methylmalonate semialdehyde => Propanoyl-CoA. (S)-Methylmalonate semialdehyde + CoA + NAD+ <=> Propanoyl-CoA + CO2 + NADH + H+ (R00935, EC 1.2.1.27). Catalysed by malonate-semialdehyde dehydrogenase (acetylating) / methylmalonate-semialdehyde dehydrogenase: IHQ72_05680.
- Succinate <=> Succinyl-CoA. ATP + Succinate + CoA <=> ADP + Orthophosphate + Succinyl-CoA (R00405, EC 6.2.1.5). Catalysed by succinyl-CoA synthetase alpha subunit: sucD (IHQ72_04470); succinyl-CoA synthetase beta subunit: sucC (IHQ72_04455).
- 2-Hydroxybutanoic acid <=> 2-Oxobutanoate. 2-Hydroxybutanoic acid + NAD+ <=> 2-Oxobutanoate + NADH + H+ (R01000, EC 1.1.1.27). Catalysed by L-lactate dehydrogenase: IHQ72_19560.
- Methylglyoxal => Hydroxyacetone. Methylglyoxal + NADH + H+ <=> Hydroxyacetone + NAD+ (R10718, EC 1.1.1.-). Catalysed by methylglyoxal reductase: IHQ72_28395.
- (S)-Lactate <=> Lactoyl-CoA. Lactoyl-CoA + Propanoate <=> (S)-Lactate + Propanoyl-CoA (R01449, EC 2.8.3.1). Catalysed by propionate CoA-transferase: IHQ72_10160.

## Modules complete in this genome
- Propanoyl-CoA metabolism, propanoyl-CoA => succinyl-CoA (M00741)
